Acetyl-CoA biosynthesis in Geobacter metallireducens GS-15

Class: Metabolic intermediate biosynthesis. Proteins placed by automatic annotation (unreviewed entries).

Sub-pathway: acetyl-CoA from acetate
Step 1 of 2: acetate kinase (EC 2.7.2.1). Genes: ackA (Gmet_0149, Q39ZC6)
  acetate + ATP = acetyl phosphate + ADP [RHEA:11352]
